MapMan bin: Protein translocation > endoplasmic reticulum > GET post-translational insertion system
Species: Sorghum bicolor
Database: MapMan bin assignment (PLAZA 5.0)
Identifier: 23.3.2
Parent bin: Protein translocation > endoplasmic reticulum
Child terms with annotated genes: Protein translocation > endoplasmic reticulum > GET post-translational insertion system > component GET3 (1); Protein translocation > endoplasmic reticulum > GET post-translational insertion system > component GET1 (2); Protein translocation > endoplasmic reticulum > GET post-translational insertion system > GET4-GET5 scaffold subcomplex (2)

Protein translocation > endoplasmic reticulum > GET post-translational insertion system > component GET3 (1):
LOC8054866

Protein translocation > endoplasmic reticulum > GET post-translational insertion system > component GET1 (2):
LOC8065458 LOC110432328

Protein translocation > endoplasmic reticulum > GET post-translational insertion system > GET4-GET5 scaffold subcomplex (2):
LOC110436309, LOC8075102
